Fatty acids biosynthesis in Alkalimarinus coralli SCSIO 12638

Genome GCF_023650495.1 (Gammaproteobacteria); 15 of 15 orthologous groups present.

- AccA, Acetyl-CoA carboxylase alpha subunit (COG0825; EC 6.4.1.2): MY524_RS04805 (WP_250654765.1, 317 aa), MY524_RS19155 (WP_250657454.1, 1525 aa)
- AccB, Biotin carboxyl carrier protein (COG0511): MY524_RS07760 (WP_250658825.1, 152 aa), MY524_RS17205 (WP_250657089.1, 604 aa), MY524_RS20130 (WP_250657643.1, 592 aa)
- AccC, Biotin carboxylase (COG0439; EC 6.3.4.14): MY524_RS07765 (WP_250655318.1, 445 aa), MY524_RS17200 (WP_250657088.1, 471 aa)
- AccD, Acetyl-CoA carboxylase beta subunit (COG0777; EC 6.4.1.2): MY524_RS02265 (WP_250658357.1, 296 aa), MY524_RS19155 (WP_250657454.1, 1525 aa)
- FabD, Malonyl CoA-acyl carrier protein transacylase (COG0331; EC 2.3.1.39): MY524_RS00100 (WP_250658783.1, 312 aa), MY524_RS00695 (WP_250658069.1, 345 aa)
- FabH, 3-oxoacyl-[acyl-carrier-protein] synthase III (COG0332; EC 2.3.1.41;EC 2.3.1.180): MY524_RS02475 (WP_250658394.1, 373 aa)
- FabG, 3-oxoacyl-[acyl-carrier-protein] reductase (COG1028; EC 1.1.1.100): MY524_RS00105 (WP_250657958.1, 247 aa), MY524_RS04375 (WP_250658738.1, 253 aa), MY524_RS05125 (WP_250654824.1, 252 aa), MY524_RS05720 (WP_250654939.1, 260 aa), MY524_RS10130 (WP_250655758.1, 253 aa), MY524_RS17050 (WP_250657060.1, 298 aa), MY524_RS19380 (WP_250657499.1, 471 aa), MY524_RS19770 (WP_250657577.1, 254 aa), MY524_RS20420 (WP_250657697.1, 249 aa), MY524_RS20565 (WP_250657720.1, 251 aa)
- FabA, 3-hydroxymyristoyl/3-hydroxydecanoyl-[acyl carrier protein] dehydratase (COG0764; EC 4.2.1.59): MY524_RS19090 (WP_250657442.1, 145 aa), MY524_RS19140 (WP_250657451.1, 172 aa)
- FabI, Enoyl-[acyl-carrier-protein] reductase (COG0623; EC 1.3.1.9): MY524_RS02180 (WP_250658341.1, 262 aa)
- FabB, 3-oxoacyl-[acyl-carrier-protein] synthase (COG0304; EC 2.3.1.41): MY524_RS00115 (WP_250657960.1, 416 aa), MY524_RS06520 (WP_250655083.1, 405 aa), MY524_RS19145 (WP_250657452.1, 405 aa)
- PaaJ, Acetyl-CoA acetyltransferase (COG0183; EC 2.3.1.9): MY524_RS02970 (WP_250658483.1, 391 aa), MY524_RS05725 (WP_250654940.1, 392 aa), MY524_RS18450 (WP_250657320.1, 394 aa), MY524_RS19385 (WP_250657500.1, 426 aa), MY524_RS20465 (WP_250657706.1, 402 aa)
- FadB, 3-hydroxyacyl-CoA dehydrogenase (COG1250; EC 1.1.1.35): MY524_RS02975 (WP_250658484.1, 715 aa), MY524_RS20460 (WP_250657705.1, 715 aa)
- CaiD, Enoyl-CoA hydratase/carnithine racemase (COG1024; EC 4.2.1.17;EC 4.2.1.149): MY524_RS00960 (WP_250658112.1, 234 aa), MY524_RS01285 (WP_250658175.1, 287 aa), MY524_RS02975 (WP_250658484.1, 715 aa), MY524_RS07440 (WP_250655257.1, 267 aa), MY524_RS08485 (WP_250655454.1, 261 aa), MY524_RS08490 (WP_250655455.1, 374 aa), MY524_RS13000 (WP_250656309.1, 279 aa), MY524_RS13680 (WP_250656439.1, 268 aa), MY524_RS17030 (WP_250657056.1, 273 aa), MY524_RS17855 (WP_250657213.1, 253 aa), MY524_RS20460 (WP_250657705.1, 715 aa), MY524_RS20920 (WP_250657786.1, 270 aa)
- CaiA, Acyl-CoA dehydrogenase (COG1960; EC 1.3.99.-): MY524_RS00160 (WP_250657969.1, 562 aa), MY524_RS00685 (WP_250658067.1, 391 aa), MY524_RS01275 (WP_250658173.1, 389 aa), MY524_RS01580 (WP_250658232.1, 620 aa), MY524_RS02745 (WP_250658442.1, 588 aa), MY524_RS04305 (WP_250658724.1, 315 aa), MY524_RS04510 (WP_250654708.1, 437 aa), MY524_RS04515 (WP_250654709.1, 404 aa), MY524_RS04560 (WP_250654718.1, 601 aa), MY524_RS05400 (WP_250654877.1, 596 aa), MY524_RS05405 (WP_250654878.1, 595 aa), MY524_RS05660 (WP_250654927.1, 379 aa), MY524_RS07660 (WP_250655298.1, 590 aa), MY524_RS07685 (WP_250655303.1, 382 aa), MY524_RS08480 (WP_250655453.1, 386 aa), MY524_RS13365 (WP_250656377.1, 607 aa), MY524_RS15190 (WP_250656713.1, 559 aa), MY524_RS17040 (WP_250657058.1, 386 aa), MY524_RS19750 (WP_250657573.1, 407 aa)
- AcpP, Acyl carrier protein (COG0236): MY524_RS00110 (WP_250657959.1, 77 aa), MY524_RS00480 (WP_250658027.1, 445 aa), MY524_RS08170 (WP_250655394.1, 285 aa), MY524_RS13275 (WP_250656360.1, 85 aa), MY524_RS19160 (WP_250657455.1, 79 aa)
